Oxidative phosphorylation - Sulfurimonas diazotrophicus
KEGG pathway sdiz00190
Organism: Sulfurimonas diazotrophicus (Prokaryotes > Bacteria > Campylobacterota > Sulfurimonas)
Projected from a reference pathway through KEGG orthologs, so not all of it need apply to this organism.
Only part of this genome's gene assignments is listed here.
Class: Metabolism > Energy metabolism

Reactions:
* Succinate + Quinone => Fumarate + Hydroquinone. Quinone + Succinate <=> Hydroquinone + Fumarate (R02164, EC 1.3.5.1). Catalysed by succinate dehydrogenase flavoprotein subunit: sdhA (WCY31_06075); succinate dehydrogenase iron-sulfur subunit: sdhB (WCY31_06070).
* Ubiquinone + NADH + H+ => Ubiquinol + NAD+. Ubiquinone + NADH + H+ + 4 H+ <=> Ubiquinol + NAD+ + 4 H+ (R11945, EC 7.1.1.2). Catalysed by NADH-quinone oxidoreductase subunit D: nuoD (WCY31_11195); NADH-quinone oxidoreductase subunit G: WCY31_11175, WCY31_11180; NADH-quinone oxidoreductase subunit H: nuoH (WCY31_11170); NADH-quinone oxidoreductase subunit J: WCY31_11160; NADH-quinone oxidoreductase subunit K: nuoK (WCY31_11155); NADH-quinone oxidoreductase subunit L: nuoL (WCY31_11150); NADH-quinone oxidoreductase subunit N: nuoN (WCY31_11140).

Other genes on the map:
* ccoN (WCY31_00945): cytochrome c oxidase cbb3-type subunit I [K00404; EC 7.1.1.9]
* ccoO (WCY31_00950): cytochrome c oxidase cbb3-type subunit II [K00405]
* petA (WCY31_01870): ubiquinol-cytochrome c reductase iron-sulfur subunit [K00411; EC 7.1.1.8]
* WCY31_01565: cytochrome ubiquinol oxidase subunit I [K00425; EC 7.1.1.7]
* cydB (WCY31_01560): cytochrome bd ubiquinol oxidase subunit II [K00426; EC 7.1.1.7]
* ppa (WCY31_03585): inorganic pyrophosphatase [K01507; EC 3.6.1.1]
* WCY31_11135: HAD-IC family P-type ATPase [K01535; EC 7.1.2.1]
* WCY31_03930: F0F1 ATP synthase subunit B' [K02109]
* atpA (WCY31_03945): F-type H+/Na+-transporting ATPase subunit alpha [K02111; EC 7.1.2.2, 7.2.2.1]
* atpD (WCY31_03955): F-type H+/Na+-transporting ATPase subunit beta [K02112; EC 7.1.2.2, 7.2.2.1]
* atpC (WCY31_03960): F-type H+-transporting ATPase subunit epsilon [K02114]
* atpG (WCY31_03950): F-type H+-transporting ATPase subunit gamma [K02115]
* coxB (WCY31_01710): cytochrome c oxidase subunit II [K02275; EC 7.1.1.9]
* ppk2 (WCY31_05840): polyphosphate kinase [K22468; EC 2.7.4.34]
* ppk2 (WCY31_07100): polyphosphate kinase [K22468; EC 2.7.4.34]

Modules complete in this genome:
* Cytochrome c oxidase, cbb3-type (M00156)
* Cytochrome bc1 complex respiratory unit (M00151)
* Cytochrome c oxidase, prokaryotes (M00155)
* F-type ATPase, prokaryotes and chloroplasts (M00157)
